Batrachochytrium dendrobatidis JEL423

Carbohydrate-active enzymes of this genome, by CAZy family (locus or protein name [GenBank protein]).
Taxonomy ID: 109871
Lineage: cellular organisms; Eukaryota; Opisthokonta; Fungi; Fungi incertae sedis; chytridiomyceta; Chytridiomycota; Chytridiomycotina; Chytridiomycetes; Rhizophydiales; Rhizophydiales incertae sedis; Batrachochytrium
Glycoside Hydrolases (GH) in 45 proteins; GlycosylTransferases (GT) in 78 proteins; Polysaccharide Lyases (PL) in 5 proteins; Carbohydrate Esterases (CE) in 19 proteins; Auxiliary Activitys (AA) in 10 proteins; Carbohydrate-Binding Modules (CBM) in 19 proteins

GH5
  BDV3_004345 [XJO73346.1]
  BDV3_003329 [XJO72176.1]
  BDV3_005481 [XJO74697.1]
  BDV3_003028 [XJO78618.1]
GH13+GH133
  BDV3_003405 [XJO72265.1]
GH15
  BDV3_002079 (fragment) [XJO77509.1]
GH16
  BDV3_000195 [XJO70530.1]
  BDV3_004739 [XJO73818.1]
  BDV3_005841 [XJO75119.1]
  BDV3_004863 [XJO73970.1]
  BDV3_005591 [XJO74830.1]
  BDV3_000783 [XJO71233.1]
  BDV3_004738 [XJO73817.1]
GH18
  BDV3_006812 (fragment) [XJO76262.1]
  BDV3_001822 [XJO77214.1]
GH18+GH18
  BDV3_002777 [XJO78315.1]
  BDV3_002778 [XJO78316.1]
GH20
  BDV3_005418 [XJO74621.1]
GH26
  BDV3_000490 [XJO70878.1]
  BDV3_000492 [XJO70881.1]
  BDV3_003638 [XJO72529.1]
GH30
  BDV3_000268 [XJO70619.1]
GH30+CBM13
  BDV3_003530 [XJO72411.1]
GH31
  BDV3_000340 [XJO70712.1]
  BDV3_000470 [XJO70858.1]
GH35
  BDV3_005931 [XJO75220.1]
GH37
  BDV3_005586 [XJO74824.1]
GH46
  BDV3_007064 [XJO76554.1]
GH47
  BDV3_001503 (fragment) [XJO72109.1]
  BDV3_006423 [XJO75801.1]
  BDV3_004274 [XJO73266.1]
  BDV3_004305 [XJO73301.1]
  BDV3_000842 [XJO71302.1]
GH63
  BDV3_006485 [XJO75878.1]
GH76
  BDV3_007047 [XJO76537.1]
  BDV3_007045 [XJO76535.1]
  BDV3_006439 [XJO75821.1]
  BDV3_007048 [XJO76538.1]
GH85
  BDV3_002740 (fragment) [XJO78271.1]
GHnc
  BDV3_007118 [XJO76614.1]
  BDV3_006400 [XJO75776.1]
  BDV3_000503 [XJO70894.1]
  BDV3_005800 [XJO75074.1]
GT1
  BDV3_005179 [XJO74348.1]
  BDV3_001201 [XJO71738.1]
  BDV3_004602 [XJO73655.1]
GT2
  BDV3_000360 [XJO70737.1]
  BDV3_006962 [XJO76444.1]
  BDV3_004731 [XJO73808.1]
  BDV3_003384 [XJO72241.1]
  BDV3_004710 [XJO73785.1]
  BDV3_005263 [XJO74442.1]
  BDV3_002736 [XJO78266.1]
  BDV3_005265 [XJO74445.1]
  BDV3_006811 [XJO76261.1]
  BDV3_003149 [XJO78759.1]
  BDV3_003415 [XJO72277.1]
  BDV3_002928 [XJO78496.1]
  BDV3_005309 [XJO74497.1]
  BDV3_005357 [XJO74552.1]
  BDV3_006534 [XJO75938.1]
  BDV3_005598 [XJO74838.1]
  BDV3_003995 [XJO72937.1]
  BDV3_003381 [XJO72238.1]
  BDV3_005754 [XJO75012.1]
  BDV3_003041 [XJO78632.1]
  BDV3_003254 [XJO78879.1]
  BDV3_003184 [XJO78799.1]
GT3
  BDV3_000243 [XJO70589.1]
GT4
  BDV3_004640 [XJO73702.1]
  BDV3_006470 [XJO75856.1]
  BDV3_003813 [XJO72735.1]
  BDV3_001433 [XJO72025.1]
GT8
  BDV3_004708 [XJO73783.1]
GT14
  BDV3_004431 (fragment) [XJO73448.1]
  BDV3_001070 [XJO71581.1]
GT20
  BDV3_000458 [XJO70846.1]
  BDV3_002445 (fragment) [XJO77930.1]
  BDV3_002273 (fragment) [XJO77731.1]
GT21
  BDV3_002836 [XJO78387.1]
GT22
  BDV3_006716 [XJO76150.1]
  BDV3_006086 [XJO75397.1]
  BDV3_003923 [XJO72856.1]
GT24
  BDV3_001181 [XJO71712.1]
GT31
  BDV3_005184 [XJO74354.1]
GT32
  BDV3_003363 [XJO72217.1]
  BDV3_002896 [XJO78457.1]
  BDV3_003940 [XJO72873.1]
  BDV3_002897 [XJO78459.1]
  BDV3_005201 [XJO74375.1]
  BDV3_001911 [XJO77316.1]
GT33
  BDV3_006291 [XJO75646.1]
GT35
  BDV3_001670 [XJO77026.1]
GT39
  BDV3_002297 [XJO77757.1]
  BDV3_007166 [XJO76668.1]
  BDV3_006041 [XJO75344.1]
GT41
  BDV3_002922 (fragment) [XJO78487.1]
GT50
  BDV3_002285 (fragment) [XJO77744.1]
  BDV3_002313 [XJO77774.1]
GT57
  BDV3_000743 [XJO71186.1]
  BDV3_002341 [XJO77807.1]
GT58
  BDV3_003396 [XJO72256.1]
GT59
  BDV3_000397 [XJO70778.1]
GT61
  BDV3_004637 [XJO73699.1]
GT64
  BDV3_003243 [XJO78867.1]
GT66
  BDV3_003739 [XJO72647.1]
GT69
  BDV3_002616 [XJO78126.1]
GT71
  BDV3_003943 [XJO72878.1]
  BDV3_004689 [XJO73761.1]
  BDV3_001046 [XJO71553.1]
  BDV3_007051 [XJO76541.1]
  BDV3_003566 [XJO72453.1]
  BDV3_001081 [XJO71596.1]
GT76
  BDV3_005426 [XJO74630.1]
GT90
  BDV3_005692 [XJO74941.1]
  BDV3_005691 [XJO74940.1]
GTnc
  BDV3_000151 [XJO70480.1]
  BDV3_003792 [XJO72711.1]
  BDV3_000646 [XJO71068.1]
  BDV3_005693 [XJO74943.1]
  BDV3_001541 [XJO72151.1]
PL14
  BDV3_002933 [XJO78501.1]
  BDV3_002783 [XJO78321.1]
  BDV3_003629 [XJO72520.1]
  BDV3_002932 [XJO78500.1]
PL38
  BDV3_000800 [XJO71254.1]
CE4
  BDV3_003151 [XJO78761.1]
  BDV3_002962 [XJO78538.1]
  BDV3_007123 [XJO76620.1]
  BDV3_000204 [XJO70543.1]
  BDV3_005098 [XJO74249.1]
  BDV3_005099 [XJO74250.1]
  BDV3_003723 [XJO72629.1]
  BDV3_006918 [XJO76387.1]
  BDV3_005604 [XJO74844.1]
  BDV3_005097 [XJO74248.1]
  BDV3_005603 [XJO74843.1]
  BDV3_005605 [XJO74845.1]
  BDV3_002580 [XJO78085.1]
  BDV3_002579 [XJO78084.1]
  BDV3_005629 (fragment) [XJO74872.1]
  BDV3_006110 [XJO75423.1]
CE4+CE4
  BDV3_001746 (fragment) [XJO77118.1]
AA1
  BDV3_003740 [XJO72648.1]
  BDV3_003746 [XJO72654.1]
  BDV3_006735 [XJO76170.1]
AA2
  BDV3_005273 [XJO74453.1]
  BDV3_001923 [XJO77329.1]
AA5
  BDV3_000056 (fragment) [XJO70371.1]
  BDV3_000055 (fragment) [XJO70370.1]
  BDV3_000054 [XJO70369.1]
AA6
  BDV3_003433 [XJO72298.1]
AAnc
  BDV3_003009 [XJO78597.1]
CBM12
  BDV3_004846 [XJO73950.1]
CBM18
  BDV3_006256 [XJO75604.1]
  BDV3_006251 [XJO75598.1]
  BDV3_006766 [XJO76207.1]
CBM18+CBM18
  BDV3_006767 [XJO76209.1]
  BDV3_006765 [XJO76204.1]
  BDV3_006764 [XJO76202.1]
CBM18+CBM18+CBM18+CBM18+CBM18
  BDV3_006763 [XJO76201.1]
CBM18+CBM18+CBM18+CBM18+CBM18+CBM18+CBM18
  BDV3_000696 [XJO71128.1]
CBM18+CBM18+CBM18+CE4
  BDV3_005660 [XJO74907.1]
CBM18+CBM18+CE4
  BDV3_005615 [XJO74855.1]
CBM21
  BDV3_006734 [XJO76169.1]
  BDV3_004106 (fragment) [XJO73075.1]
CBM48
  BDV3_005606 [XJO74846.1]
  BDV3_005521 [XJO74748.1]
  BDV3_001628 [XJO76974.1]
CBM48+GH13
  BDV3_002055 [XJO77483.1]
CBM50
  BDV3_004348 [XJO73349.1]